# Cellular respiration > tricarboxylic acid cycle > succinate dehydrogenase complex > assembly

Organism: Solanum tuberosum
Source: MapMan bin assignment (Mercator4 v7, UniTato)

Cellular respiration > tricarboxylic acid cycle > succinate dehydrogenase complex > assembly > assembly factor *(SDHAF1) (2):
- LOC102600461 (succinate dehydrogenase assembly factor 1, mitochondrial)
- Sotub09g006230

Cellular respiration > tricarboxylic acid cycle > succinate dehydrogenase complex > assembly > flavinylation factor *(SDHAF2) (1):
- Soltu.DM.03G032370

2 > 3 > 6 > 2 > 3 (1):
Soltu.DM.03G022630

Identifier: 2.3.6.2
Parent bin: Cellular respiration > tricarboxylic acid cycle > succinate dehydrogenase complex
Child terms with annotated genes: Cellular respiration > tricarboxylic acid cycle > succinate dehydrogenase complex > assembly > assembly factor *(SDHAF1) (2); Cellular respiration > tricarboxylic acid cycle > succinate dehydrogenase complex > assembly > flavinylation factor *(SDHAF2) (1); 2 > 3 > 6 > 2 > 3 (1)
